Malonyl-CoA biosynthesis in Cryptococcus amylolentus CBS 6039

Class: Lipid metabolism. Proteins placed by automatic annotation (unreviewed entries).

Sub-pathway: malonyl-CoA from acetyl-CoA
Step 1 of 1: biotin carboxylase (EC 6.3.4.14); acetyl-CoA carboxylase (EC 6.4.1.2). Genes: L202_03080 (A0A1E3HXC0)
  N(6)-biotinyl-L-lysyl-[protein] + hydrogencarbonate + ATP = N(6)-carboxybiotinyl-L-lysyl-[protein] + ADP + phosphate + H(+) [RHEA:13501]
  hydrogencarbonate + acetyl-CoA + ATP = malonyl-CoA + ADP + phosphate + H(+) [RHEA:11308]
